Steroid biosynthesis in Alligator sinensis

Class: Lipid metabolism. Proteins placed by automatic annotation (unreviewed entries).

Other members. Genes: LOC102372221 (A0A1U7RCQ7)
